# RNA processing > RNA modification > tRNA N6-threonylcarbamoylation

Organism: Ostreococcus lucimarinus
Source: MapMan bin assignment (Mercator4 X4, Ensembl Plants 39)

RNA processing > RNA modification > tRNA N6-threonylcarbamoylation > threonylcarbamoyl-AMP synthase (2):
- OSTLU_33145 (hypothetical protein)
- OSTLU_6322 (predicted protein)

RNA processing > RNA modification > tRNA N6-threonylcarbamoylation > KEOPS/EKC complex (2):
OSTLU_17729 OSTLU_33384

RNA processing > RNA modification > tRNA N6-threonylcarbamoylation > mitochondrial tRNA threonylcarbamoyl transferase (1):
OSTLU_31766

RNA processing > RNA modification > tRNA N6-threonylcarbamoylation > tRNA adenine-N6-methyltransferase (2):
OSTLU_31759 OSTLU_39681

Identifier: 16.7.1
Parent bin: RNA processing > RNA modification
Child terms with annotated genes: RNA processing > RNA modification > tRNA N6-threonylcarbamoylation > threonylcarbamoyl-AMP synthase (2); RNA processing > RNA modification > tRNA N6-threonylcarbamoylation > KEOPS/EKC complex (2); RNA processing > RNA modification > tRNA N6-threonylcarbamoylation > mitochondrial tRNA threonylcarbamoyl transferase (1); RNA processing > RNA modification > tRNA N6-threonylcarbamoylation > tRNA adenine-N6-methyltransferase (2)
